Organism: Desulfotalea psychrophila LSv54, genome GCF_000025945.1 (Thermodesulfobacteriota); 19 of 21 orthologous groups of one pathway present.

- RpsA, Ribosomal protein S1 (COG0539): DP_RS04525 (WP_228130188.1, 566 aa), DP_RS14435 (WP_011190088.1, 396 aa)
- RpsB, Ribosomal protein S2 (COG0052): DP_RS05805 (WP_011188395.1, 204 aa), DP_RS18485 (WP_041277682.1, 61 aa)
- RpsC, Ribosomal protein S3 (COG0092): DP_RS05695 (WP_011188373.1, 217 aa)
- RpsD, Ribosomal protein S4 or related protein (COG0522): DP_RS05790 (WP_011188392.1, 210 aa)
- RpsE, Ribosomal protein S5 (COG0098): DP_RS05750 (WP_011188383.1, 171 aa)
- RpsG, Ribosomal protein S7 (COG0049): DP_RS05645 (WP_011188363.1, 157 aa)
- RpsI, Ribosomal protein S9 (COG0103): DP_RS06720 (WP_011188567.1, 130 aa)
- RpsJ, Ribosomal protein S10 (COG0051): DP_RS05660 (WP_173362840.1, 103 aa)
- RpsK, Ribosomal protein S11 (COG0100): DP_RS05785 (WP_011188391.1, 126 aa)
- RpsL, Ribosomal protein S12 (COG0048): DP_RS05640 (WP_011188362.1, 124 aa)
- RpsM, Ribosomal protein S13 (COG0099): DP_RS05780 (WP_011188390.1, 121 aa)
- RpsN, Ribosomal protein S14 (COG0199): DP_RS05730 (WP_011188380.1, 61 aa)
- RpsO, Ribosomal protein S15P/S13E (COG0184): DP_RS13245 (WP_011189850.1, 89 aa)
- RpsP, Ribosomal protein S16 (COG0228): DP_RS14190 (WP_011190041.1, 81 aa)
- RpsQ, Ribosomal protein S17 (COG0186): DP_RS05710 (WP_011188376.1, 86 aa)
- RpsR, Ribosomal protein S18 (COG0238): DP_RS13180 (WP_011189837.1, 81 aa)
- RpsS, Ribosomal protein S19 (COG0185): DP_RS05685 (WP_011188371.1, 91 aa)
- RpsT, Ribosomal protein S20 (COG0268): DP_RS08210 (WP_011188859.1, 89 aa)
- RpsU, Ribosomal protein S21 (COG0828): DP_RS00270 (WP_041277422.1, 64 aa)
Not found in this genome: RpsF (COG0360), RpsH (COG0096)

Pathway or system: Ribosome 30S subunit.
